# Aradu.25STL targets

Organism: Arachis duranensis
Source: PlantRegMap
Method: promoter motif matches that lie in conserved elements or pass the FunTFBS conservation filter

Targets with a functional binding site (FunTFBS) (564):
Aradu.001N3 Aradu.02VEY Aradu.02XNW Aradu.04L8A Aradu.05DT4 Aradu.06C7F Aradu.0AD0I Aradu.0B4KA Aradu.0KB9D Aradu.0L548 Aradu.0UT8M Aradu.0X4TI Aradu.0X9JH Aradu.105C1 Aradu.10WDS Aradu.11KMG Aradu.1235N Aradu.144BI Aradu.16UB8 Aradu.16UTS Aradu.19IZS Aradu.1AJ4F Aradu.1BK65 Aradu.1DV6R Aradu.1FR6L
Aradu.1J279 Aradu.1LA8W Aradu.1N8DM Aradu.1PQ55 Aradu.1S2RL Aradu.1TB02 Aradu.1V1I5 Aradu.20BZ5 Aradu.20D2Z Aradu.22ZEB Aradu.238PM Aradu.251QA Aradu.28QFX Aradu.29ET0 Aradu.2B3X9 Aradu.2E0V8 Aradu.2J11G Aradu.2J678 Aradu.2V3YU Aradu.2V49U Aradu.2V69M Aradu.30FAV Aradu.32USD Aradu.339QG Aradu.33WDB
Aradu.35HVS Aradu.3D1M6 Aradu.3GN04 Aradu.3H48I Aradu.3IM1W Aradu.3J46P Aradu.3M06R Aradu.3P3LL Aradu.3P75R Aradu.3V6IR Aradu.3XA1Q Aradu.3XX5T Aradu.41QII Aradu.42J3J Aradu.42SQT Aradu.42VIU Aradu.44GS0 Aradu.45B71 Aradu.46TFL Aradu.4704D Aradu.47HWK Aradu.47JD2 Aradu.483P6 Aradu.49UJ4 Aradu.4CL43
Aradu.4M8RF Aradu.4Q29Q Aradu.4S8GV Aradu.4SA7Z Aradu.4VP1Z Aradu.516ET Aradu.517HT Aradu.51M0L Aradu.54QRR Aradu.54VLY Aradu.565MX Aradu.56M1W Aradu.56XE8 Aradu.57IAM Aradu.57QXA Aradu.58BVX Aradu.59YA3 Aradu.5HL6P Aradu.5I3AZ Aradu.5K4XV Aradu.5MZ2L Aradu.5N0BY Aradu.5SZ1Z Aradu.63ZUN Aradu.640E1
Aradu.65QW9 Aradu.66MNC Aradu.69PE5 Aradu.6H2KK Aradu.6L1EK Aradu.6M2AA Aradu.6PG6R Aradu.6S1TP Aradu.6TH01 Aradu.6U3S2 Aradu.6ZC1D Aradu.73EZ4 Aradu.76D8L Aradu.7M5RR Aradu.7N75D Aradu.7NY4Q Aradu.7PP4N Aradu.7Q1FC Aradu.7V04H Aradu.7Z1Y3 Aradu.80TC2 Aradu.82UBR Aradu.84B10 Aradu.859SE Aradu.88AVX
Aradu.88Z5A Aradu.88Z5T Aradu.8DF16 Aradu.8II80 Aradu.8MI05 Aradu.8N23N Aradu.8Q0H7 Aradu.8Q8DX Aradu.8QB2V Aradu.8QL8W Aradu.8R77K Aradu.8XK1K Aradu.90RE6 Aradu.963JZ Aradu.965KK Aradu.981PT Aradu.99532 Aradu.999EQ Aradu.9AT7R Aradu.9BE66 Aradu.9KW9E Aradu.9S9RY Aradu.9V6NM Aradu.9Z7XR Aradu.A1XBQ
Aradu.A24N1 Aradu.A49KD Aradu.A71N9 Aradu.A7RL9 Aradu.A8MFY Aradu.ABK5U Aradu.AL22X Aradu.AL6NG Aradu.AR3HB Aradu.AT32N Aradu.AT3ZW Aradu.AU4EM Aradu.AW2UH Aradu.AXH5G Aradu.AZT0A Aradu.B05MX Aradu.B0A4N Aradu.B1BA2 Aradu.B1CQK Aradu.B3VS2 Aradu.B4YLF Aradu.B5XXI Aradu.B7QXE Aradu.B8ABT Aradu.B99KZ
Aradu.BB4JP Aradu.BG1SG Aradu.BH39W Aradu.BJP29 Aradu.BM68M Aradu.BNS28 Aradu.BP7VP Aradu.BR22Q Aradu.BZ2JW Aradu.C0FK0 Aradu.C1SIF Aradu.C4I83 Aradu.C5CLY Aradu.C5KQ2 Aradu.C5UHL Aradu.C6W6J Aradu.C8KKZ Aradu.CI289 Aradu.CJN5E Aradu.CKV49 Aradu.CP61L Aradu.CRR4Q Aradu.CS27R Aradu.CX56M Aradu.CZ6KH
Aradu.D12DR Aradu.D31PP Aradu.D38KW Aradu.D3UE4 Aradu.D4VWB Aradu.D8LT2 Aradu.D9FHA Aradu.DAC4M Aradu.DES3N Aradu.DF8UA Aradu.DG23U Aradu.DG3NU Aradu.DGG35 Aradu.DH9GD Aradu.DJ63N Aradu.DK68U Aradu.DM0CN Aradu.DNL72 Aradu.DSK8P Aradu.DU5UN Aradu.DVQ9A Aradu.DYU2E Aradu.E01RJ Aradu.E01S2 Aradu.E1NHL
Aradu.E1U58 Aradu.E25JL Aradu.E3525 Aradu.E37Q4 Aradu.E5B5D Aradu.E5D80 Aradu.E5ND6 Aradu.E8USA Aradu.E8YHH Aradu.E9Y4N Aradu.EA32N Aradu.ED9IS Aradu.ER3NJ Aradu.EW29C Aradu.EXV44 Aradu.EY4MD Aradu.F1MD3 Aradu.F54T9 Aradu.F7FIW Aradu.F98CA Aradu.F9M07 Aradu.F9SP6 Aradu.FA64P Aradu.FB5A8 Aradu.FDA9D
Aradu.FK6GI Aradu.FN4CD Aradu.FTT59 Aradu.FX039 Aradu.FY8RY Aradu.G0BMM Aradu.G0YXP Aradu.G2GUD Aradu.G3ADH Aradu.G3D3F Aradu.G406S Aradu.G44IN Aradu.G676K Aradu.G7DFD Aradu.G9TPP Aradu.GCK9J Aradu.GF8BP Aradu.GG1IM Aradu.GG6CV Aradu.GH7AM Aradu.GHK20 Aradu.H386H Aradu.H447Q Aradu.H6J6H Aradu.H8NFC
Aradu.H8T23 Aradu.HCK46 Aradu.HD6HL Aradu.HH6D7 Aradu.HI33E Aradu.HJ587 Aradu.HLK79 Aradu.HR4SC Aradu.HS2H7 Aradu.HVW3A Aradu.HXE97 Aradu.HZN1J Aradu.I0X0M Aradu.I1JUP Aradu.I38SX Aradu.I4ITZ Aradu.I5WJ1 Aradu.I6GFF Aradu.I7V1B Aradu.I92PG Aradu.ID2KD Aradu.IG2QJ Aradu.IGK16 Aradu.IHZ0W Aradu.IPE1U
Aradu.IPN47 Aradu.IQ373 Aradu.IQS3D Aradu.IVC5W Aradu.IX021 Aradu.J0INY Aradu.J2BH0 Aradu.J364A Aradu.J5BIS Aradu.JF5TT Aradu.JFD8S Aradu.JH2EV Aradu.JK552 Aradu.JMQ30 Aradu.JPM40 Aradu.JR8JR Aradu.K0UTK Aradu.K1NNB Aradu.K2GBA Aradu.K3NKF Aradu.K5XZD Aradu.K8BR4 Aradu.K8DY2 Aradu.K9UV7 Aradu.K9V5E
Aradu.KA6UQ Aradu.KD9C1 Aradu.KJ84V Aradu.KT81X Aradu.KT924 Aradu.KTQ4K Aradu.KU2K2 Aradu.KUT09 Aradu.KVT1I Aradu.KZX0F Aradu.L1FL0 Aradu.L1M1M Aradu.L1U3V Aradu.L1W6L Aradu.L5GD0 Aradu.L6S7Y Aradu.L74C6 Aradu.L9J3S Aradu.LD32N Aradu.LG4RX Aradu.LM1DV Aradu.LW2WT Aradu.LY9Z0 Aradu.M1KTG Aradu.M34CM
Aradu.M35ST Aradu.M75UK Aradu.M7FKM Aradu.M7IZD Aradu.MD214 Aradu.MF9RF Aradu.MIW9U Aradu.MJT2G Aradu.MJZ2W Aradu.ML40F Aradu.MM9KG Aradu.MRZ5A Aradu.MS2JZ Aradu.N1VYM Aradu.N3E1R Aradu.N3TMI Aradu.N4NAQ Aradu.N6KSU Aradu.N8X74 Aradu.NB0W9 Aradu.NH44H Aradu.NJS9C Aradu.NQ3N9 Aradu.NS7T4 Aradu.NSR89
Aradu.NYW3F Aradu.P0P5A Aradu.P1BBN Aradu.P1KDA Aradu.P2KV0 Aradu.P2MN3 Aradu.P4AT5 Aradu.P4HDF Aradu.P6639 Aradu.P6GL4 Aradu.P6KKE Aradu.PJ1DH Aradu.PLH1E Aradu.PNC9X Aradu.PP30Q Aradu.PUZ74 Aradu.PV4QE Aradu.PX22W Aradu.PXH87 Aradu.PYT5N Aradu.PZ2UH Aradu.PZ509 Aradu.Q37ME Aradu.Q74TI Aradu.Q7508
Aradu.QC283 Aradu.QDL4E Aradu.QH2VI Aradu.QPT82 Aradu.QR3BW Aradu.QS77F Aradu.QS9UT Aradu.QV5DJ Aradu.R0N52 Aradu.R27T4 Aradu.R3EFV Aradu.R3T9A Aradu.R57KJ Aradu.R5ZHP Aradu.R6RRG Aradu.R8CQU Aradu.R8LP2 Aradu.R8T8C Aradu.R9LPU Aradu.RA9K8 Aradu.RG6F7 Aradu.RHC1G Aradu.RI96J Aradu.RII5F Aradu.RKT3L
Aradu.RN1PL Aradu.RN3WX Aradu.RQ0GF Aradu.RRT20 Aradu.RW5KN Aradu.S342L Aradu.S514R Aradu.S6EUF Aradu.SE6Q0 Aradu.SJ3NX Aradu.SZS9H Aradu.T0NTP Aradu.T2VBJ Aradu.T4ZK9 Aradu.T5UQE Aradu.T65CT Aradu.T65KX Aradu.T8J76 Aradu.TA7RE Aradu.TC0KD Aradu.TD4S7 Aradu.TDW2C Aradu.TFK2R Aradu.TG268 Aradu.TKK59
Aradu.TX81U Aradu.TYG98 Aradu.U1ATD Aradu.U2CNG Aradu.U2TR3 Aradu.U6LTE Aradu.U7FRB Aradu.U7UZ6 Aradu.U82NL Aradu.U8ALB Aradu.U9DZ8 Aradu.U9VMD Aradu.UA393 Aradu.UE7BN Aradu.UF9I8 Aradu.UI4ND Aradu.UK58V Aradu.UL0U6 Aradu.UL8XP Aradu.UPS4N Aradu.US90Q Aradu.UVD4E Aradu.UWB5V Aradu.V2N0E Aradu.V2X4P
Aradu.V34QS Aradu.V3GCE Aradu.V43LA Aradu.V4TP7 Aradu.V6ZNL Aradu.V72BH Aradu.V7KHD Aradu.V8TYV Aradu.V9D7S Aradu.VB832 Aradu.VD7GZ Aradu.VE1AV Aradu.VE705 Aradu.VI444 Aradu.VJ0SY Aradu.VL6PJ Aradu.VP477 Aradu.VSF4G Aradu.VSH57 Aradu.VV69K Aradu.VWV0Y Aradu.W06MF Aradu.W5BG0 Aradu.W5GBU Aradu.W7X3F
Aradu.W96YS Aradu.W9HUI Aradu.WDM6Y Aradu.WDP0M Aradu.WE9GU Aradu.WK5VL Aradu.WNZ6N Aradu.WPE6M Aradu.WSK5V Aradu.WTI0M Aradu.WUA9I Aradu.WUS96 Aradu.WVT9Y Aradu.X1NGC Aradu.X3MYC Aradu.X4JYD Aradu.X6BWV Aradu.X9U68 Aradu.X9ZB3 Aradu.XE4CL Aradu.XGA9X Aradu.XJ6TW Aradu.XK5XR Aradu.Y02KH Aradu.Y0C2I
Aradu.Y2Y19 Aradu.Y32BC Aradu.Y3E3R Aradu.Y6NA4 Aradu.YAN97 Aradu.YF31D Aradu.YNN2E Aradu.YQ4PR Aradu.YRE5K Aradu.YXW0Z Aradu.YZ7HA Aradu.YZ9KD Aradu.Z0DJ4 Aradu.Z0PKA Aradu.Z0Z8T Aradu.Z172U Aradu.Z1EKH Aradu.Z2Y83 Aradu.Z4M7S Aradu.Z4QRS Aradu.Z5BX3 Aradu.Z6G1M Aradu.Z6I4Q Aradu.Z6NV1 Aradu.Z7HHC
Aradu.Z80R6 Aradu.Z9QXU Aradu.ZDS2P Aradu.ZE58H Aradu.ZEP2Q Aradu.ZF1PM Aradu.ZF73D Aradu.ZG5KA Aradu.ZHN7X Aradu.ZJZ3Y Aradu.ZW4ID Aradu.ZYA01 Aradu.ZYE2B Aradu.ZZ9EE

Targets with a motif in a conserved element (1612):
Aradu.DVE7S, Aradu.D4WQD, Aradu.JFW6W, Aradu.E8VVL, Aradu.VV48V, Aradu.F48KW, Aradu.VS4QJ, Aradu.HW77V, Aradu.P00EQ, Aradu.4L5WB, Aradu.7M0WV, Aradu.6G5L6, Aradu.31IUC, Aradu.L47B6, Aradu.WN7KB, Aradu.9C8P4, Aradu.I7259, Aradu.54J14, Aradu.VEI62, Aradu.E52Z4, Aradu.8D89A, Aradu.W58GD, Aradu.V2Z3J, Aradu.D2H33, Aradu.RP61F,
Aradu.AS2MG, Aradu.B8WD8, Aradu.E3FUV, Aradu.G00RX, Aradu.H1HIG, Aradu.RPR6R, Aradu.V12MU, Aradu.3Y8Y2, Aradu.E3LII, Aradu.M0QIZ, Aradu.ZF1LK, Aradu.J1T4C, Aradu.P20JR, Aradu.A2C3Y, Aradu.M1SM6, Aradu.PEP5T, Aradu.LAA50, Aradu.3L6PE, Aradu.44Z6R, Aradu.0SM3T, Aradu.I82D5, Aradu.RLZ61, Aradu.P00A1, Aradu.55P0G, Aradu.JZI09,
Aradu.CAK8S, Aradu.S1T5J, Aradu.S9ZT8, Aradu.5I03J, Aradu.B7BPA, Aradu.PM3B0, Aradu.Q0D8B, Aradu.465JP, Aradu.31ZLJ, Aradu.H8XMU, Aradu.PQ40P, Aradu.FIX5U, Aradu.AU4WK, Aradu.ZP1E0, Aradu.NV7IN, Aradu.7X679, Aradu.T8RKE, Aradu.TT171, Aradu.F6Z4G, Aradu.CW3NA, Aradu.LME5U, Aradu.9MQ2E, Aradu.4FC8R, Aradu.5H311, Aradu.M5R0Y,
Aradu.KG1V7, Aradu.RKM5L, Aradu.K9JBW, Aradu.GB8CM, Aradu.IA3CK, Aradu.8P3R8, Aradu.862GA, Aradu.NAJ8T, Aradu.8005S, Aradu.M6LYV, Aradu.C2W69, Aradu.WKA92, Aradu.SEJ3V, Aradu.G8IB0, Aradu.4S94M, Aradu.GP0UW, Aradu.BWW57, Aradu.B3V4D, Aradu.4R4G6, Aradu.R1862, Aradu.BE2IC, Aradu.P56I7, Aradu.7NI41, Aradu.DB14S, Aradu.S3MQ8,
Aradu.DT9DS, Aradu.UR6GE, Aradu.1E9H5, Aradu.41FVK, Aradu.VK9S0, Aradu.G7F8E, Aradu.J35R4, Aradu.40QFE, Aradu.V71SK, Aradu.G4T9X, Aradu.48LC5, Aradu.R1W8J, Aradu.B811D, Aradu.5Y3NY, Aradu.6W4SJ, Aradu.MQ8BQ, Aradu.FS7LG, Aradu.U41C8, Aradu.03GSH, Aradu.CA28J, Aradu.RP1BS, Aradu.RAJ4Z, Aradu.G0E6T, Aradu.K0D8U, Aradu.K7CLQ,
Aradu.R4LMM, Aradu.IL3D8, Aradu.LQT70, Aradu.YUA91, Aradu.M8B8F, Aradu.BQ7I6, Aradu.04DD4, Aradu.F1DS7, Aradu.B5T68, Aradu.XH0YF, Aradu.QS902, Aradu.C90G3, Aradu.8Q40H, Aradu.XP0GX, Aradu.LL82A, Aradu.QUC0Y, Aradu.G7CKS, Aradu.LLG7Z, Aradu.4LC6I, Aradu.WQ43K, Aradu.M7VT5, Aradu.3WZ2P, Aradu.QQ9LA, Aradu.PW52Q, Aradu.010SR,
Aradu.M4LWP, Aradu.WMI1L, Aradu.T63JX, Aradu.ZQX8T, Aradu.YN59Q, Aradu.VX1FR, Aradu.T78JL, Aradu.TWP4N, Aradu.CHD0U, Aradu.1IM7V, Aradu.T9YFU, Aradu.HGI5P, Aradu.PX3ED, Aradu.X8LK6, Aradu.K3L23, Aradu.NG7DJ, Aradu.SW7ZD, Aradu.Q5Q2B, Aradu.7S3KY, Aradu.069GY, Aradu.5807D, Aradu.TTB2F, Aradu.JK8QK, Aradu.K82AY, Aradu.E5KC4,
Aradu.EC406, Aradu.4EB0K, Aradu.XZP9V, Aradu.I4XFR, Aradu.SDN84, Aradu.RBQ3X, Aradu.ZQ29G, Aradu.RMG12, Aradu.DD0FB, Aradu.MSF8H, Aradu.LYL2P, Aradu.612YH, Aradu.YI73Y, Aradu.U3UVH, Aradu.XKU8A, Aradu.N7M2I, Aradu.3Y02M, Aradu.776HY, Aradu.9Q8NZ, Aradu.Z1IN3, Aradu.ZY0AI, Aradu.U8VVP, Aradu.4R4QZ, Aradu.K14NU, Aradu.F4VRK,
Aradu.P477D, Aradu.E054S, Aradu.NFN5F, Aradu.W9VU7, Aradu.CHP30, Aradu.1KH61, Aradu.463D4, Aradu.U3RQV, Aradu.KE7FI, Aradu.3SD99, Aradu.72WQ2, Aradu.R0U9B, Aradu.N3ZDZ, Aradu.YR3Y4, Aradu.7GN6Y, Aradu.FZ1B7, Aradu.F8TG9, Aradu.RJZ23, Aradu.YH2WE, Aradu.N3Z2D, Aradu.E14DK, Aradu.26MHM, Aradu.4EN4C, Aradu.P8NUI, Aradu.KF5SH,
Aradu.CQY86, Aradu.I6926, Aradu.00CIP, Aradu.Q6DNK, Aradu.RTF2M, Aradu.FYC2C, Aradu.A95ET, Aradu.YQ9M6, Aradu.F2T53, Aradu.DU2BS, Aradu.0L6XH, Aradu.SCK30, Aradu.9DD9N, Aradu.AZX4N, Aradu.H19L1, Aradu.JLY8Q, Aradu.4KG1M, Aradu.5N08M, Aradu.NP1XI, Aradu.F6ABZ, Aradu.BJE69, Aradu.8Y22U, Aradu.59NQ7, Aradu.A050J, Aradu.HM6WJ,
Aradu.TJ219, Aradu.SC4Y7, Aradu.19SA2, Aradu.15BWA, Aradu.RQH3E, Aradu.G696X, Aradu.ZJT5U, Aradu.Q9LEZ, Aradu.LE48F, Aradu.MR70H, Aradu.7A3K7, Aradu.F7LJA, Aradu.MVP6W, Aradu.R95HC, Aradu.XIY30, Aradu.GFT6J, Aradu.228F5, Aradu.647P3, Aradu.747H9, Aradu.S3W1A, Aradu.V3HYN, Aradu.002J3, Aradu.GUV6V, Aradu.C0CIB, Aradu.T35UC,
Aradu.NZZ6W, Aradu.4LU2W, Aradu.JT88V, Aradu.IV48P, Aradu.RXW02, Aradu.R74QP, Aradu.U97SP, Aradu.3EE99, Aradu.NRG3Y, Aradu.H1YKK, Aradu.XL9EY, Aradu.0P6EN, Aradu.ADD35, Aradu.WB7Y4, Aradu.GCV2U, Aradu.XP6LZ, Aradu.MCI5M, Aradu.461JS, Aradu.I59LJ, Aradu.WW6MG, Aradu.57AI4, Aradu.48UVV, Aradu.EI99W, Aradu.8Y5FN, Aradu.E8471,
Aradu.WLD4B, Aradu.61FJ2, Aradu.QKY9N, Aradu.9Q1AJ, Aradu.7KC0A, Aradu.8I027, Aradu.A21D7, Aradu.69JAE, Aradu.K7WG6, Aradu.PD509, Aradu.QK1Y7, Aradu.QT30W, Aradu.M5LK1, Aradu.3MI4M, Aradu.ZG4JR, Aradu.4QA0X, Aradu.M0G9T, Aradu.L1KP9, Aradu.98SCD, Aradu.ML8C8, Aradu.H6SBR, Aradu.W5UNH, Aradu.250G2, Aradu.U1S9C, Aradu.W6LGE,
Aradu.Y32L7, Aradu.8ZT7E, Aradu.N190Q, Aradu.T5EWH, Aradu.0Z8XN, Aradu.9CP6U, Aradu.R8YHS, Aradu.IS5YT, Aradu.BU6G6, Aradu.ZI9AT, Aradu.F83KP, Aradu.SL6TQ, Aradu.6MF1G, Aradu.1QS5J, Aradu.R4H3N, Aradu.A6WNC, Aradu.UHQ4T, Aradu.DU7J6, Aradu.Y2XHP, Aradu.P9IHD, Aradu.0L9GE, Aradu.Y8PPD, Aradu.87K05, Aradu.66UC2, Aradu.8EQ04,
Aradu.TP87H, Aradu.Y9ZFI, Aradu.9E85R, Aradu.T43NA, Aradu.P7XGK, Aradu.V45SG, Aradu.FM7J6, Aradu.H5F6Z, Aradu.EIR9Y, Aradu.22S6W, Aradu.MJ6W7, Aradu.I8LN2, Aradu.PC4II, Aradu.5M73P, Aradu.3VD4A, Aradu.9HV6U, Aradu.KY5U8, Aradu.GI47A, Aradu.H0LYU, Aradu.84DGJ, Aradu.BF26W, Aradu.JF3DE, Aradu.I6GSC, Aradu.M3FDP, Aradu.LF0Z4,
Aradu.1K9RY, Aradu.1J25G, Aradu.X7QYA, Aradu.ASG4G, Aradu.W1AGE, Aradu.QA9KZ, Aradu.E7055, Aradu.ID0TF, Aradu.8Z9JB, Aradu.HU8I6, Aradu.ZAF9Y, Aradu.WM652, Aradu.QT4XD, Aradu.YRW97, Aradu.Y7YIQ, Aradu.L1VNA, Aradu.1N0XE, Aradu.V0B1P, Aradu.7EJ1T, Aradu.2T8IF, Aradu.N1NH0, Aradu.B58RP, Aradu.8S4TL, Aradu.UD5RI, Aradu.CLD4W,
Aradu.YSV0A, Aradu.XQ725, Aradu.BW225, Aradu.X2T4X, Aradu.4Q6HC, Aradu.CHQ4G, Aradu.3X0HY, Aradu.IX9G9, Aradu.212BA, Aradu.VC8KM, Aradu.CD8CJ, Aradu.TEL0Q, Aradu.RT3AL, Aradu.H4UD2, Aradu.X0HV2, Aradu.27WCK, Aradu.E1KPT, Aradu.2LH1T, Aradu.5NE10, Aradu.2D5HC, Aradu.LQK8F, Aradu.F623P, Aradu.V0IFJ, Aradu.M0WLK, Aradu.R0TCR,
Aradu.3XI0L, Aradu.1E5BI, Aradu.U2VK3, Aradu.HX5L1, Aradu.29F4X, Aradu.IYZ9W, Aradu.5XH54, Aradu.GY0R3, Aradu.3S8BR, Aradu.M33V1, Aradu.X258N, Aradu.Q3KFX, Aradu.DMZ1C, Aradu.W1QP0, Aradu.34MDI, Aradu.K23U3, Aradu.5G5Y2, Aradu.USI0I, Aradu.6F1MK, Aradu.ZP4JC, Aradu.1935X, Aradu.YB4G0, Aradu.XW987, Aradu.NQ8T0, Aradu.TWC9B,
Aradu.T143I, Aradu.E1B6G, Aradu.ZR9UI, Aradu.MJ872, Aradu.DW77L, Aradu.BJ55N, Aradu.2123V, Aradu.0AD2C, Aradu.S4ZLR, Aradu.M35ZU, Aradu.041TI, Aradu.9G22P, Aradu.B2I2W, Aradu.4P1MR, Aradu.DKR1D, Aradu.STJ5J, Aradu.MN7KS, Aradu.J3LFY, Aradu.EN5VX, Aradu.86KEU, Aradu.9AT8P, Aradu.S6YLK, Aradu.96DPQ, Aradu.Q2K0Y, Aradu.Y8BJ8,
Aradu.SK01T, Aradu.5V446, Aradu.N0271, Aradu.D05FL, Aradu.A21MP, Aradu.NU8V3, Aradu.D9GPH, Aradu.UT5TU, Aradu.FP0C1, Aradu.JP87C, Aradu.YQ24Z, Aradu.A723B, Aradu.YV6SQ, Aradu.N79JZ, Aradu.B4VGZ, Aradu.PT9ZG, Aradu.SF9ZV, Aradu.K2J5H, Aradu.QB3XY, Aradu.85GH9, Aradu.81SR8, Aradu.YU82F, Aradu.QIL50, Aradu.2L8H9, Aradu.DLS5S,
Aradu.E2TII, Aradu.KC7XQ, Aradu.J6I78, Aradu.3TG3W, Aradu.VPK4L, Aradu.JZT16, Aradu.KMP0N, Aradu.P6TAV, Aradu.S3GXY, Aradu.ZD7QJ, Aradu.A8YRW, Aradu.X74QT, Aradu.T44NR, Aradu.7KK7S, Aradu.IW3DF, Aradu.H4WMZ, Aradu.SKU80, Aradu.D20L9, Aradu.JNB9C, Aradu.SZE2S, Aradu.YJ9R6, Aradu.E1VP1, Aradu.KFZ2U, Aradu.18I2L, Aradu.DH7CT,
Aradu.Q3XX4, Aradu.296X5, Aradu.J3J8L, Aradu.RAJ1T, Aradu.26YWG, Aradu.31ZZF, Aradu.IH9L0, Aradu.DM4CY, Aradu.U8ZE7, Aradu.CLY3G, Aradu.D9Z68, Aradu.D5E95, Aradu.S93F6, Aradu.BGD6L, Aradu.32WCY, Aradu.B7XZN, Aradu.1EH3D, Aradu.X8TIY, Aradu.315HW, Aradu.CVS4L, Aradu.8Z08H, Aradu.Z4D1I, Aradu.36930, Aradu.MYY7J, Aradu.SU56D,
Aradu.1BJ1T, Aradu.45G9P, Aradu.HK7EZ, Aradu.44QR7, Aradu.F8HCE, Aradu.0GZ0B, Aradu.M2KYK, Aradu.LZ6ZA, Aradu.GFV86, Aradu.MHM2N, Aradu.L52D5, Aradu.CRB2F, Aradu.CT66K, Aradu.BM2UV, Aradu.RC2C1, Aradu.U4XDJ, Aradu.398M8, Aradu.14MFH, Aradu.J8M5W, Aradu.JM0ZT, Aradu.3C7HF, Aradu.AXB4D, Aradu.HJ5GZ, Aradu.LN9BL, Aradu.8CP6L,
Aradu.S70AZ, Aradu.7V6T8, Aradu.JPV84, Aradu.RT4IP, Aradu.182MN, Aradu.809HD, Aradu.5DY0E, Aradu.PV6IF, Aradu.3A44R, Aradu.HA9JS, Aradu.0H33Q, Aradu.8IK9I, Aradu.N2WYB, Aradu.LJX5U, Aradu.66WMI, Aradu.GFS4B, Aradu.UC39E, Aradu.W3NUX, Aradu.I4EMU, Aradu.JRF1D, Aradu.MVH94, Aradu.VR345, Aradu.DHI4B, Aradu.47D44, Aradu.H4KIC,
Aradu.XME24, Aradu.Z0JID, Aradu.MK8Z3, Aradu.142WQ, Aradu.LB6JY, Aradu.XK5C3, Aradu.UX37F, Aradu.AR7XM, Aradu.SCT5J, Aradu.ZDF47, Aradu.WPG15, Aradu.J2FQC, Aradu.9M8WB, Aradu.FF8NM, Aradu.KP7PE, Aradu.T8L1U, Aradu.7E3FL, Aradu.8JT9Q, Aradu.N9ZS9, Aradu.J4TMA, Aradu.H1E2F, Aradu.E9V4C, Aradu.H7VTY, Aradu.W3VVK, Aradu.36UIL,
Aradu.RG31X, Aradu.A0XEY, Aradu.YN03N, Aradu.WQH06, Aradu.YC13W, Aradu.5YN9Z, Aradu.G36MQ, Aradu.D5BDB, Aradu.YD4HK, Aradu.H08HM, Aradu.E2SFM, Aradu.FKX6J, Aradu.T12YG, Aradu.F9X01, Aradu.V9PTS, Aradu.9SL8H, Aradu.93N26, Aradu.CA0F7, Aradu.MG2E6, Aradu.E90WK, Aradu.XD1PV, Aradu.9484S, Aradu.67W6F, Aradu.H2SP1, Aradu.J9L3L,
Aradu.5G85K, Aradu.W8I01, Aradu.U5Z1W, Aradu.JHI2F, Aradu.W2FE7, Aradu.G98HW, Aradu.WQ0IG, Aradu.VY0Q0, Aradu.D6U2N, Aradu.FW8U0, Aradu.M07LR, Aradu.9K33U, Aradu.Z156R, Aradu.WCX40, Aradu.FYR36, Aradu.5C5D4, Aradu.63D6A, Aradu.22DGA, Aradu.ZN0NU, Aradu.6J0H0, Aradu.J8ERK, Aradu.H9GMI, Aradu.YFC0U, Aradu.52WLH, Aradu.NH6FA,
Aradu.GHZ7R, Aradu.JG217, Aradu.S4KSA, Aradu.418IY, Aradu.YC3RY, Aradu.93Y1F, Aradu.78B2S, Aradu.XN7MJ, Aradu.75PY6, Aradu.0M35T, Aradu.KH0LN, Aradu.61HZW, Aradu.JW82A, Aradu.0JY98, Aradu.CLY7T, Aradu.69H8E, Aradu.V2ISN, Aradu.4PC58, Aradu.IWK7R, Aradu.T7UUH, Aradu.GS1LC, Aradu.MH05A, Aradu.4IB0T, Aradu.60IGT, Aradu.DQ52V,
Aradu.LM0V3, Aradu.U16MC, Aradu.X18JC, Aradu.IG775, Aradu.Y1F62, Aradu.XBC50, Aradu.49BX2, Aradu.FV8TW, Aradu.X70LE, Aradu.CG33N, Aradu.T44F2, Aradu.G5CNQ, Aradu.CU1UG, Aradu.VS58R, Aradu.G4KG6, Aradu.EGP2W, Aradu.F283S, Aradu.W2RXK, Aradu.PX1XB, Aradu.ZH4KA, Aradu.XU9GE, Aradu.S8ZFV, Aradu.CV1R5, Aradu.AG769, Aradu.WC00Z,
Aradu.9P432, Aradu.8203M, Aradu.B7GNG, Aradu.S118M, Aradu.S7CRC, Aradu.K1T21, Aradu.IF8ID, Aradu.JEC4J, Aradu.NI3N5, Aradu.88GAJ, Aradu.EI7Y8, Aradu.XE42X, Aradu.HP9LA, Aradu.9QG2X, Aradu.GB8PJ, Aradu.T4STL, Aradu.P8WSM, Aradu.Q84QR, Aradu.GIY15, Aradu.ZX42L, Aradu.GY08R, Aradu.GUI8I, Aradu.JV6KT, Aradu.26JTU, Aradu.M5QA3,
Aradu.S7JJM, Aradu.CC8V7, Aradu.404AP, Aradu.0A72C, Aradu.15MGK, Aradu.UCK5W, Aradu.75IMY, Aradu.G7CLL, Aradu.D4TKI, Aradu.V3F8H, Aradu.2EU9J, Aradu.G8W4L, Aradu.S8QXC, Aradu.R1Q4Y, Aradu.FXX43, Aradu.D9QEL, Aradu.M9QM1, Aradu.2079L, Aradu.M79MW, Aradu.NBA3F, Aradu.RL0Z6, Aradu.QU7BE, Aradu.X5BAW, Aradu.RT35T, Aradu.DK9H9,
Aradu.234X6, Aradu.I940M, Aradu.L5KF2, Aradu.GIP2Q, Aradu.M6HNT, Aradu.0252U, Aradu.86IQQ, Aradu.BLA0I, Aradu.QAZ4U, Aradu.CD8IH, Aradu.8ID72, Aradu.NB660, Aradu.SA87E, Aradu.1J1DY, Aradu.EGV3U, Aradu.LVF07, Aradu.XQ2MB, Aradu.V0N0W, Aradu.MP2U2, Aradu.VI2B3, Aradu.A4FXP, Aradu.DJ1H2, Aradu.94XUM, Aradu.0MS0A, Aradu.DN3DB,
Aradu.TW3FF, Aradu.P49PE, Aradu.M3IBW, Aradu.P9DZZ, Aradu.BFS6F, Aradu.XX2R4, Aradu.W0ILV, Aradu.U795Q, Aradu.ASH01, Aradu.6M57D, Aradu.U0BF0, Aradu.Z7Y39, Aradu.4W8ZP, Aradu.L9AIZ, Aradu.H0HJA, Aradu.T02A4, Aradu.BEW9Q, Aradu.4A8A2, Aradu.KTD39, Aradu.N5GDJ, Aradu.SI6KD, Aradu.S5QF1, Aradu.YI81U, Aradu.CMM2K, Aradu.YY4G2,
Aradu.5HP19, Aradu.G4HIE, Aradu.9332B, Aradu.Z7FSM, Aradu.DDJ08, Aradu.Y0P95, Aradu.I5BGE, Aradu.2H7DH, Aradu.TY2KJ, Aradu.8G53Y, Aradu.FE6LE, Aradu.911BS, Aradu.38VNK, Aradu.95XQH, Aradu.LQH2Y, Aradu.S1C9T, Aradu.07774, Aradu.05MVI, Aradu.K2K8G, Aradu.LJG2A, Aradu.8VI8X, Aradu.D1KQT, Aradu.RZM6B, Aradu.82WL8, Aradu.Q60U2,
Aradu.US7H4, Aradu.S7P2G, Aradu.R90L7, Aradu.1M0CG, Aradu.SF16R, Aradu.EDD1N, Aradu.E5D12, Aradu.2HD04, Aradu.AKR4I, Aradu.125DB, Aradu.HC1U4, Aradu.S9TS8, Aradu.XA41R, Aradu.C56U2, Aradu.H7AQV, Aradu.1K902, Aradu.42KZ7, Aradu.21GF9, Aradu.I1GS5, Aradu.ZGR3J, Aradu.F4WHX, Aradu.IE0YS, Aradu.Q9TVE, Aradu.RDF0H, Aradu.K3S1H,
Aradu.458VC, Aradu.ESL9K, Aradu.95YUK, Aradu.36LCY, Aradu.B784P, Aradu.0GW00, Aradu.FHT7B, Aradu.UA79E, Aradu.TL21H, Aradu.DF397, Aradu.WAM0A, Aradu.PFW0R, Aradu.AK4Y5, Aradu.DRU4H, Aradu.GUH6T, Aradu.46ERH, Aradu.W3BNI, Aradu.3ZC2Z, Aradu.CS13Q, Aradu.8J509, Aradu.KP7GL, Aradu.60XH7, Aradu.60GK5, Aradu.Z0VUN, Aradu.EN9SZ,
Aradu.P81TA, Aradu.S1XXM, Aradu.VUT8N, Aradu.BD9UN, Aradu.2F4XL, Aradu.065GY, Aradu.N3W47, Aradu.8J2JE, Aradu.ZB12F, Aradu.X67U6, Aradu.0I018, Aradu.50EM8, Aradu.496HJ, Aradu.FBK99, Aradu.AF9FZ, Aradu.FX57K, Aradu.0NR0Q, Aradu.DPF9Q, Aradu.R1YCF, Aradu.JGQ7N, Aradu.4YS1L, Aradu.4I33C, Aradu.92KLI, Aradu.1T3UD, Aradu.HTQ6U,
Aradu.D5HGS, Aradu.M8PFR, Aradu.YVE0A, Aradu.IIT7E, Aradu.24BNI, Aradu.7C6M7, Aradu.8J3WC, Aradu.MYH00, Aradu.U33VY, Aradu.RM2JI, Aradu.JR9YC, Aradu.0E5MF, Aradu.M853L, Aradu.137AN, Aradu.C2FSZ, Aradu.9L5KT, Aradu.4CR9A, Aradu.D47XG, Aradu.I6QB3, Aradu.MU3NS, Aradu.B3611, Aradu.MFG61, Aradu.ZYN4B, Aradu.JTX56, Aradu.M6SI2,
Aradu.RM381, Aradu.ES65V, Aradu.LS14T, Aradu.C5Z2E, Aradu.HIK92, Aradu.95TIN, Aradu.SNG7P, Aradu.P6UBG, Aradu.FT8DK, Aradu.IP1IS, Aradu.G1LKL, Aradu.K2DQ9, Aradu.H3IZ2, Aradu.237D1, Aradu.T92RM, Aradu.S26L2, Aradu.XHF5N, Aradu.99RIP, Aradu.UDC1Q, Aradu.R6KHS, Aradu.S2B7N, Aradu.NTT1Y, Aradu.476YP, Aradu.2RJ2G, Aradu.G04HZ,
Aradu.YB8YP, Aradu.XD7EH, Aradu.TVK0N, Aradu.I71PE, Aradu.G88TS, Aradu.7C3KS, Aradu.UZS9C, Aradu.C4ADH, Aradu.2597P, Aradu.M0E3H, Aradu.0R2MC, Aradu.AB7NH, Aradu.Q8Q5Z, Aradu.KH3XD, Aradu.T1LQ1, Aradu.L6IIL, Aradu.D7VDQ, Aradu.QDY6U, Aradu.LP36N, Aradu.8669P, Aradu.4IC4Q, Aradu.5QP1W, Aradu.9L9XR, Aradu.G4UPX, Aradu.ZM93S,
Aradu.D7PPK, Aradu.Z1JMD, Aradu.8J98F, Aradu.37K80, Aradu.NHH8I, Aradu.F6HJK, Aradu.ZN5ZV, Aradu.CW6HR, Aradu.LL2CP, Aradu.39D76, Aradu.UHX2I, Aradu.C3HKT, Aradu.PGH8Z, Aradu.SEX39, Aradu.XSL6S, Aradu.X2CP4, Aradu.Z34M7, Aradu.LQN4T, Aradu.EYV3C, Aradu.P8VXJ, Aradu.P8M1S, Aradu.35Z4P, Aradu.RI2HJ, Aradu.85INT, Aradu.DNJ06,
Aradu.YZ2KU, Aradu.X3FXV, Aradu.R77WE, Aradu.F03HL, Aradu.PZ2KX, Aradu.HF8VU, Aradu.X2X3M, Aradu.R7JCU, Aradu.HJA4C, Aradu.5FE4Y, Aradu.Y0KDG, Aradu.A42Y8, Aradu.H4RYC, Aradu.VP5WD, Aradu.24QXF, Aradu.KS2FL, Aradu.B6WV3, Aradu.B5E0M, Aradu.79SSG, Aradu.NSL0R, Aradu.2ZT9L, Aradu.TH902, Aradu.TV03P, Aradu.1P5GD, Aradu.J11XP,
Aradu.S4LWP, Aradu.DF84I, Aradu.M4LL6, Aradu.W612G, Aradu.X3BQD, Aradu.DL5AX, Aradu.GAT75, Aradu.DMA2C, Aradu.EG5ES, Aradu.EI58K, Aradu.BXG29, Aradu.A8XQL, Aradu.I0DSK, Aradu.Q53WI, Aradu.4HQ1D, Aradu.TI2TK, Aradu.C5T1Q, Aradu.BE6XZ, Aradu.XJF09, Aradu.IJ03H, Aradu.F2F9W, Aradu.G7IXU, Aradu.UP9E4, Aradu.2II5H, Aradu.0BA0A,
Aradu.K3K44, Aradu.AZC7U, Aradu.4T64T, Aradu.C5KI2, Aradu.955D0, Aradu.LX8X9, Aradu.5MK2H, Aradu.JT15D, Aradu.ND2VP, Aradu.I2ZQ9, Aradu.6M9LZ, Aradu.449JF, Aradu.ZRM2P, Aradu.D3TMD, Aradu.5Q6ZX, Aradu.S226I, Aradu.B6CAR, Aradu.IB4JW, Aradu.W56IJ, Aradu.FH3GQ, Aradu.V7CSH, Aradu.JVL5C, Aradu.K8DS1, Aradu.N5DK2, Aradu.SJ15T,
Aradu.CXJ5P, Aradu.HC4I0, Aradu.U0WRW, Aradu.JM9X6, Aradu.TG6FF, Aradu.3X34T, Aradu.R1Y6W, Aradu.NG8V7, Aradu.7YZ2M, Aradu.CJG1X, Aradu.45T90, Aradu.B8F0I, Aradu.WZ0NF, Aradu.WS1DL, Aradu.GEN36, Aradu.N764G, Aradu.46VDC, Aradu.39G9P, Aradu.L5MAG, Aradu.ZG6JN, Aradu.L1HGF, Aradu.CIT2W, Aradu.46403, Aradu.0J8PV, Aradu.WK0UU,
Aradu.VSE1D, Aradu.QM719, Aradu.X1PQU, Aradu.T1Q4B, Aradu.25X3Z, Aradu.TSJ2P, Aradu.6X61Q, Aradu.DP0L6, Aradu.WC8FK, Aradu.UD1B0, Aradu.7TI6W, Aradu.M8FIQ, Aradu.938TW, Aradu.W69K1, Aradu.B0AW0, Aradu.Y7BIK, Aradu.RT9KH, Aradu.ML6MA, Aradu.0U5ND, Aradu.WZQ8L, Aradu.6PZ0R, Aradu.JGB92, Aradu.84H5S, Aradu.0SU0K, Aradu.RY6N7,
Aradu.W3SRB, Aradu.MVE3X, Aradu.56ZVJ, Aradu.1903I, Aradu.P2ENM, Aradu.D4PZ8, Aradu.CTE87, Aradu.VV7BP, Aradu.IAV7G, Aradu.T4MNE, Aradu.TEB9B, Aradu.J1Y0V, Aradu.1FD3D, Aradu.N7YFC, Aradu.JU5JF, Aradu.RXK4E, Aradu.R9Y5X, Aradu.Q81QE, Aradu.Q5JK4, Aradu.W4N8R, Aradu.LN2WH, Aradu.R1L20, Aradu.FT8DD, Aradu.UTW26, Aradu.51ELU,
Aradu.KB3QV, Aradu.WM3WA, Aradu.94UHF, Aradu.E4VZP, Aradu.692V1, Aradu.2QS2R, Aradu.HT3CH, Aradu.VS6K4, Aradu.9P603, Aradu.LS42S, Aradu.JVL5D, Aradu.DC3ML, Aradu.5MH0W, Aradu.VT50X, Aradu.28NZ6, Aradu.Z85AW, Aradu.9CV8I, Aradu.90WZG, Aradu.DC8XI, Aradu.X5630, Aradu.MNY25, Aradu.E9P6L, Aradu.T3QX0, Aradu.HFY72, Aradu.IZ6NY,
Aradu.VU7BU, Aradu.ZWS6L, Aradu.PI5KV, Aradu.4MH01, Aradu.LS7JU, Aradu.F3FT3, Aradu.SBU2D, Aradu.6X5UZ, Aradu.3D1T0, Aradu.CQN7Q, Aradu.K71EN, Aradu.SC6RY, Aradu.HSX85, Aradu.XR3QS, Aradu.X88X0, Aradu.84VG0, Aradu.82TY3, Aradu.I3UUC, Aradu.27DYI, Aradu.0C9TU, Aradu.H6PSY, Aradu.EA8SP, Aradu.50IM9, Aradu.NI3BV, Aradu.U14K2,
Aradu.03X4Q, Aradu.IW4HU, Aradu.FBS7H, Aradu.ZQE1L, Aradu.74GD9, Aradu.G66T2, Aradu.U1ZNR, Aradu.DL0II, Aradu.BX3KE, Aradu.DK86D, Aradu.ME45Z, Aradu.M2I8I, Aradu.94DZB, Aradu.JG252, Aradu.8B2M9, Aradu.81C0V, Aradu.W1WJF, Aradu.1A8QK, Aradu.YE9WX, Aradu.L0BQ6, Aradu.V02P7, Aradu.LI86Z, Aradu.G8TH8, Aradu.ZS4C4, Aradu.J1G4Q,
Aradu.7H3UM, Aradu.JRY4D, Aradu.XB8L9, Aradu.MXV1S, Aradu.QVD5S, Aradu.I7GWA, Aradu.H9ZML, Aradu.K7AFI, Aradu.WQ4BK, Aradu.20ZPL, Aradu.K8UA0, Aradu.8567N, Aradu.8L8WW, Aradu.YCE11, Aradu.I5AYE, Aradu.QP9WR, Aradu.JBH10, Aradu.S45P6, Aradu.6SN81, Aradu.SK9II, Aradu.VN7RI, Aradu.RU1MG, Aradu.21Q9F, Aradu.J42LH, Aradu.Y8XMT,
Aradu.5M9FS, Aradu.RB8L2, Aradu.CS1KJ, Aradu.WEZ9F, Aradu.GU21D, Aradu.BDU48, Aradu.P2LEZ, Aradu.YC338, Aradu.FB002, Aradu.TZ6F8, Aradu.TR8YP, Aradu.E1N4A, Aradu.B45K6, Aradu.E2KJV, Aradu.I8M07, Aradu.VBT9Y, Aradu.T4V6Q, Aradu.69509, Aradu.4SZ8U, Aradu.D938J, Aradu.2Q6VD, Aradu.5D42D, Aradu.KR2M4, Aradu.T3K2L, Aradu.0ES15,
Aradu.DFG4H, Aradu.J4U39, Aradu.X9KQ5, Aradu.GVV78, Aradu.S056J, Aradu.9K5PT, Aradu.BQ75L, Aradu.8QG2W, Aradu.85BTF, Aradu.TDU0W, Aradu.R75XI, Aradu.YC25B, Aradu.GFK2Y, Aradu.E20QS, Aradu.E2TQA, Aradu.72VHJ, Aradu.RDW4B, Aradu.HDV4R, Aradu.U0FIP, Aradu.TEW52, Aradu.R9TU5, Aradu.N0A9V, Aradu.FT2HX, Aradu.LJT36, Aradu.L3NZR,
Aradu.2TC73, Aradu.9SL2J, Aradu.3CA58, Aradu.HIY4R, Aradu.1D01N, Aradu.40HH4, Aradu.6A7BZ, Aradu.20BN3, Aradu.ZCT9N, Aradu.W0XPT, Aradu.P92VH, Aradu.USH95, Aradu.W9J8W, Aradu.7M8SI, Aradu.ER1UN, Aradu.IJ8FU, Aradu.EJA5A, Aradu.P0XL9, Aradu.U84HU, Aradu.J2X62, Aradu.VXN08, Aradu.MH0X5, Aradu.203ID, Aradu.7950J, Aradu.T1SI4,
Aradu.FB1UL, Aradu.C3MS1, Aradu.573UI, Aradu.WND3Q, Aradu.D87LJ, Aradu.5F5TI, Aradu.Y6FFI, Aradu.FTE10, Aradu.D1BPL, Aradu.49W53, Aradu.V17TH, Aradu.EAE80, Aradu.4EV79, Aradu.7P5YA, Aradu.4HV8T, Aradu.Y0YC6, Aradu.92CPX, Aradu.687AB, Aradu.2X0ZQ, Aradu.M713F, Aradu.JA996, Aradu.7DW66, Aradu.WYP5T, Aradu.FAJ70, Aradu.FNZ6D,
Aradu.P7PS3, Aradu.U5NU2, Aradu.MF9WN, Aradu.MS621, Aradu.ZQ118, Aradu.YRY37, Aradu.N5UYC, Aradu.54U61, Aradu.638NR, Aradu.Y85YF, Aradu.9TG4T, Aradu.AJZ98, Aradu.V9KJV, Aradu.AE580, Aradu.51XIA, Aradu.AL954, Aradu.T9ENU, Aradu.QR44H, Aradu.S50GT, Aradu.Q4WIY, Aradu.J7LHV, Aradu.KN04R, Aradu.H9CAJ, Aradu.E0ZXZ, Aradu.8VS8G,
Aradu.N4IXL, Aradu.I4J3Q, Aradu.YR762, Aradu.LJC5T, Aradu.KNH52, Aradu.ZF8RR, Aradu.INN7R, Aradu.E03YX, Aradu.27T3V, Aradu.5KB1N, Aradu.CBB8Q, Aradu.WVF97, Aradu.71EUZ, Aradu.I9ZQF, Aradu.R83ZM, Aradu.5VS0D, Aradu.J32IT, Aradu.TMI5W, Aradu.2H84W, Aradu.UX5R5, Aradu.87SDL, Aradu.S0ASS, Aradu.NVB9V, Aradu.Z6FJV, Aradu.FY71B,
Aradu.418KR, Aradu.PG6LA, Aradu.J0I4L, Aradu.I2E2A, Aradu.W4R41, Aradu.P8TUV, Aradu.JKK2A, Aradu.ZUH0W, Aradu.C300K, Aradu.VDA9L, Aradu.3AT2D, Aradu.U00EF, Aradu.VX49E, Aradu.JYH5U, Aradu.2F17T, Aradu.PBY17, Aradu.GBR6V, Aradu.19W8X, Aradu.U4SQQ, Aradu.9AW6M, Aradu.227HP, Aradu.42U04, Aradu.1K4IQ, Aradu.13TYF, Aradu.Y62C6,
Aradu.JMT41, Aradu.4UF6Z, Aradu.ERG91, Aradu.W8HS4, Aradu.90TRP, Aradu.JM2ND, Aradu.XSM0T, Aradu.38P9P, Aradu.17DUP, Aradu.82IUF, Aradu.G21TT, Aradu.VXS15, Aradu.G4CPD, Aradu.YTF7E, Aradu.K4UY4, Aradu.F4UZI, Aradu.X30I1, Aradu.NZ8CP, Aradu.Q0IL1, Aradu.30S8W, Aradu.YL9UH, Aradu.Y8Z02, Aradu.RGQ53, Aradu.G0EI6, Aradu.FHB5B,
Aradu.ZE0ZY, Aradu.3X2L1, Aradu.D2NNJ, Aradu.Z6SUD, Aradu.T8QJB, Aradu.ZZ4N0, Aradu.DWZ8T, Aradu.4I7WA, Aradu.W4S0X, Aradu.QI99C, Aradu.W3UAF, Aradu.QDM46, Aradu.V0CGL, Aradu.R35Q8, Aradu.CLV4G, Aradu.15FCW, Aradu.TZG12, Aradu.T12XR, Aradu.94QGL, Aradu.CZ5NE, Aradu.IRK0C, Aradu.VW5ZJ, Aradu.X435I, Aradu.9H1K7, Aradu.6G88G,
Aradu.V14HZ, Aradu.UE7HS, Aradu.HK7DN, Aradu.2F2F8, Aradu.23ZME, Aradu.P51B9, Aradu.LIT98, Aradu.7V00N, Aradu.R800F, Aradu.3G947, Aradu.55IX8, Aradu.UGX6Y, Aradu.03X06, Aradu.XLR8N, Aradu.WM9R6, Aradu.FR0XG, Aradu.NTD67, Aradu.131HS, Aradu.8W40E, Aradu.81QNQ, Aradu.XS31R, Aradu.CLQ9M, Aradu.V7R7T, Aradu.1QU0K, Aradu.F0544,
Aradu.R2E4D, Aradu.L3CCE, Aradu.8E49T, Aradu.Z7QSK, Aradu.267PI, Aradu.ND5YL, Aradu.RD1EE, Aradu.2Z92T, Aradu.X2HBL, Aradu.VA1N9, Aradu.G8ICM, Aradu.7KS6X, Aradu.56TDL, Aradu.GFH4R, Aradu.22647, Aradu.B7DYG, Aradu.A42TE, Aradu.HKB6S, Aradu.Z2H09, Aradu.28PRF, Aradu.FY42A, Aradu.H0TGX, Aradu.R18J1, Aradu.9AB3B, Aradu.000JC,
Aradu.A205B, Aradu.ZYM67, Aradu.EJB44, Aradu.VE1VE, Aradu.QM1RX, Aradu.6486X, Aradu.Y8D6L, Aradu.D2VSM, Aradu.1J8DV, Aradu.5G7H7, Aradu.BT7U0, Aradu.VNK2F, Aradu.V7R89, Aradu.KGM18, Aradu.SUC3V, Aradu.GAR5M, Aradu.P8N7B, Aradu.SKS95, Aradu.316F6, Aradu.FS1YY, Aradu.K7Z0H, Aradu.5GG8Q, Aradu.F9AQV, Aradu.LXU7Y, Aradu.65Y8V,
Aradu.SNE0U, Aradu.27LFN, Aradu.R45LU, Aradu.VZ4PC, Aradu.S00QT, Aradu.GH8JP, Aradu.N7F34, Aradu.7LR28, Aradu.VZQ8X, Aradu.WFL8Z, Aradu.7R7P7, Aradu.8C5P3, Aradu.7KU2A, Aradu.YMZ5A, Aradu.89NJH, Aradu.BW81J, Aradu.4S1TT, Aradu.YNT13, Aradu.366M2, Aradu.V9RN1, Aradu.9Y9CU, Aradu.YQG3K, Aradu.JC4ID, Aradu.YSG0U, Aradu.1DD8W,
Aradu.NA9YP, Aradu.1UV8G, Aradu.R7XKT, Aradu.BQ4IU, Aradu.RM7DE, Aradu.C7Q05, Aradu.RK3SX, Aradu.M7213, Aradu.G3DHZ, Aradu.H5024, Aradu.30PYG, Aradu.CKG3H
